Butanoate metabolism - Jannaschia ovalis
KEGG pathway jov00650
Organism: Jannaschia ovalis (Prokaryotes > Bacteria > Alphaproteobacteria > Jannaschia)
Derived from the reference map by orthology, which does not show that the pathway is active here.
Only part of this genome's gene assignments is listed here.
Class: Metabolism > Carbohydrate metabolism

Reactions
* Acetyl-CoA <=> Acetoacetyl-CoA. 2 Acetyl-CoA <=> CoA + Acetoacetyl-CoA (R00238, EC 2.3.1.9). Catalysed by acetyl-CoA C-acetyltransferase: P8627_04645.
* Succinate <=> Fumarate. Quinone + Succinate <=> Hydroquinone + Fumarate (R02164, EC 1.3.5.1). Catalysed by succinate dehydrogenase flavoprotein subunit: sdhA (P8627_07380); succinate dehydrogenase cytochrome b subunit: sdhC (P8627_07390); succinate dehydrogenase subunit D: sdhC (P8627_09645).
* Pyruvate => (S)-2-Acetolactate. (S)-2-Acetolactate + CO2 <=> 2 Pyruvate (R00226, EC 2.2.1.6). Catalysed by acetolactate synthase I/III small subunit: ilvN (P8627_14715).
* Crotonoyl-CoA <=> (S)-3-Hydroxybutanoyl-CoA. (S)-3-Hydroxybutanoyl-CoA <=> Crotonoyl-CoA + H2O (R03026, EC 4.2.1.150). Catalysed by short-chain-enoyl-CoA hydratase: P8627_10640.
* (S)-3-Hydroxybutanoyl-CoA <=> Acetoacetyl-CoA. (S)-3-Hydroxybutanoyl-CoA + NAD+ <=> Acetoacetyl-CoA + NADH + H+ (R01975, EC 1.1.1.35). Catalysed by 3-hydroxyacyl-CoA dehydrogenase: P8627_09500.
* Poly-beta-hydroxybutyrate <=> (R)-3-((R)-3-Hydroxybutanoyloxy)butanoate. Poly-beta-hydroxybutyrate + H2O <=> Poly[(R)-3-hydroxybutanoate]x + (R)-3-((R)-3-Hydroxybutanoyloxy)butanoate (R05118, EC 3.1.1.75). Catalysed by poly(3-hydroxybutyrate) depolymerase: phaZ (P8627_02300).
